Gemmobacter-aquarius (paromita98/RECONSTRUCTION-OF-GENOME-SCALE-METABOLIC-MODEL): NAD salvage pathway V (PNC V cycle)
Organism: Paragemmobacter aquarius
7 reactions and 3 genes.

- ATP + Nicotinamide ribonucleotide ⇌ PPi + NAD in the cytosol. ATP:nicotinamide-nucleotide adenylyltransferase (EC 2.7.7.18), encoded by NZ_CP028918_1_3231070_3230516. KEGG R00137; MetaNetX MNXR95841.
- H2O + Nicotinamide → NH3 + Niacin in the cytosol. Nicotinamide amidohydrolase (EC 3.5.1.19), no gene assigned. KEGG R01268; MetaNetX MNXR101977.
- PRPP + Niacin → PPi + Nicotinate ribonucleotide in the cytosol. Nicotinate D-ribonucleotide:diphosphate phosphoribosyltransferase (EC 6.3.4.21, 2.4.2.11), encoded by NZ_CP028918_1_255342_254062.
- ATP + Nicotinate ribonucleotide ⇌ PPi + Deamido-NAD in the cytosol. ATP:nicotinamide-nucleotide adenylyltransferase (EC 2.7.7.18), encoded by NZ_CP028918_1_3231070_3230516. KEGG R03005; MetaNetX MNXR101978.
- NH3 + ATP + Deamido-NAD → PPi + 2 H+ + NAD + AMP in the cytosol. deamido-NAD+:ammonia ligase (AMP-forming) (EC 6.3.5.1), encoded by NZ_CP028918_1_2836191_2834566. KEGG R00189; MetaNetX MNXR101897.
- H2O + ATP + L-Glutamine + Deamido-NAD → PPi + 2 H+ + NAD + L-Glutamate + AMP in the cytosol. Deamido-NAD+:L-glutamine amido-ligase (AMP-forming) (EC 6.3.5.1), encoded by NZ_CP028918_1_2836191_2834566. KEGG R00257; MetaNetX MNXR97678.
- H2O + ATP + PRPP + Niacin → PPi + Phosphate + H+ + ADP + Nicotinate ribonucleotide in the cytosol. nicotinic acid mononucleotide pyrophosphorylase (EC 6.3.4.21, 2.4.2.11), encoded by NZ_CP028918_1_255342_254062. KEGG R01724; MetaNetX MNXR101909.